Integrated stress response (ISR) signaling pathway - Dyadobacter chenhuakuii
KEGG pathway dyc04156
Organism: Dyadobacter chenhuakuii (Prokaryotes > Bacteria > Bacteroidota > Dyadobacter)
The steps and any description are KEGG's general ones. This genome's genes are matched to them by orthology.
Class: Cellular Processes > Cell growth and death

Genes:
* htpG (NFI80_01240): molecular chaperone HtpG [K04079]
* NFI80_06590: tRNA-Met [K14230]
* NFI80_18180: tRNA-Met [K14230]
* NFI80_22400: tRNA-Ile [K14230]
* dnaK (NFI80_04790): molecular chaperone DnaK [K04043]
* groL (NFI80_23785): chaperonin GroEL [K04077; EC 5.6.1.7]
